RNA processing > pre-mRNA splicing > spliceosome-associated non-snRNP factor activities
Malus domestica, MapMan bin assignment (PLAZA 5.0)

Identifier: 16.2.6
Parent bin: RNA processing > pre-mRNA splicing
Child terms with annotated genes: RNA processing > pre-mRNA splicing > spliceosome-associated non-snRNP factor activities > splicing factor (SR30/34) (11); RNA processing > pre-mRNA splicing > spliceosome-associated non-snRNP factor activities > SMU splicing factor complex (4); RNA processing > pre-mRNA splicing > spliceosome-associated non-snRNP factor activities > splicing factor (SCL28/30/33) (5); RNA processing > pre-mRNA splicing > spliceosome-associated non-snRNP factor activities > splicing factor (RS31/40/41) (5); RNA processing > pre-mRNA splicing > spliceosome-associated non-snRNP factor activities > splicing factor (RSZ21/22) (4); RNA processing > pre-mRNA splicing > spliceosome-associated non-snRNP factor activities > splicing factor (RSZ32/33) (2); RNA processing > pre-mRNA splicing > spliceosome-associated non-snRNP factor activities > splicing factor (NSR) (7); RNA processing > pre-mRNA splicing > spliceosome-associated non-snRNP factor activities > splicing factor (PTB) (6); RNA processing > pre-mRNA splicing > spliceosome-associated non-snRNP factor activities > splicing regulatory kinase (PRP4K) (2); RNA processing > pre-mRNA splicing > spliceosome-associated non-snRNP factor activities > splicing factor (SLU7) (4)

RNA processing > pre-mRNA splicing > spliceosome-associated non-snRNP factor activities > splicing factor (SR30/34) (11):
MD07G1175700 MD07G1298400 MD16G1239200 MD12G1261000 MD01G1227800 MD12G1212300 MD01G1227900 MD03G1287500 MD15G1346900 MD04G1199500 MD11G1310700

RNA processing > pre-mRNA splicing > spliceosome-associated non-snRNP factor activities > SMU splicing factor complex (4):
- MD15G1400300
- MD02G1102700
- MD08G1215900
- MD15G1223900

RNA processing > pre-mRNA splicing > spliceosome-associated non-snRNP factor activities > splicing factor (SCL28/30/33) (5):
MD01G1135000, MD03G1005800, MD07G1199700, MD13G1175700, MD16G1177500

RNA processing > pre-mRNA splicing > spliceosome-associated non-snRNP factor activities > splicing factor (RS31/40/41) (5):
MD01G1196700 MD07G1264000 MD01G1051400 MD07G1154500 MD07G1128300

RNA processing > pre-mRNA splicing > spliceosome-associated non-snRNP factor activities > splicing factor (RSZ21/22) (4):
MD08G1126400, MD13G1089900, MD15G1106100, MD16G1090200

RNA processing > pre-mRNA splicing > spliceosome-associated non-snRNP factor activities > splicing factor (RSZ32/33) (2):
- MD07G1184300
- MD12G1131700

RNA processing > pre-mRNA splicing > spliceosome-associated non-snRNP factor activities > splicing factor (NSR) (7):
MD01G1224900, MD05G1020700, MD07G1295500, MD08G1066100, MD10G1021500, MD10G1021600, MD15G1055100

RNA processing > pre-mRNA splicing > spliceosome-associated non-snRNP factor activities > splicing factor (PTB) (6):
MD00G1125500, MD00G1167800, MD01G1216000, MD07G1285900, MD09G1053000, MD12G1177100

RNA processing > pre-mRNA splicing > spliceosome-associated non-snRNP factor activities > splicing regulatory kinase (PRP4K) (2):
MD13G1043800, MD16G1044600

RNA processing > pre-mRNA splicing > spliceosome-associated non-snRNP factor activities > splicing factor (SLU7) (4):
MD13G1214100 MD10G1184000 MD16G1219100 MD05G1197300
